Organism: Amantichitinum ursilacus. Proteins placed by automatic annotation (unreviewed entries).

Member: long-chain-acyl-CoA dehydrogenase (EC 1.3.8.8); medium-chain acyl-CoA dehydrogenase (EC 1.3.8.7). Genes: fadE (WG78_04420, A0A0N0XKS9)
  a long-chain 2,3-saturated fatty acyl-CoA + oxidized [electron-transfer flavoprotein] + H(+) = a long-chain (2E)-enoyl-CoA + reduced [electron-transfer flavoprotein] [RHEA:17721]
  a medium-chain 2,3-saturated fatty acyl-CoA + oxidized [electron-transfer flavoprotein] + H(+) = a medium-chain (2E)-enoyl-CoA + reduced [electron-transfer flavoprotein] [RHEA:14477]
Member: 3-hydroxyacyl-CoA dehydrogenase (EC 1.1.1.35). Genes: fadN (WG78_04430, A0A0N0XMK9)
  a (3S)-3-hydroxyacyl-CoA + NAD(+) = a 3-oxoacyl-CoA + NADH + H(+) [RHEA:22432]

Pathway: fatty acid beta-oxidation (lipid metabolism) in Amantichitinum ursilacus.
